# A0A8I6AEH8
Organism: Rattus norvegicus (translated from human by orthology)
Identifier: A0A8I6AEH8

Regulation collected from pathway and interaction resources:
1. Transcription factors without a cited paper, each regulates transcription of A0A8I6AEH8: Nfyb [HOCOMOCO, IntAct, DoRothEA confidence C]
2. Binding partners, no direction known: Apob [HINT, HPRD; PMID 12397072, 9694898]; Cftr [HINT, IntAct; PMID 26618866, 29924966]; Ppib [IntAct, Lit-BM-17; PMID 22665516, 30021884]